Purine metabolism - Stieleria magnilauensis
KEGG pathway smae00230
Organism: Stieleria magnilauensis (Prokaryotes > Bacteria > Planctomycetota > Stieleria)
Genes are placed on KEGG's reference pathway by orthology. The organism may not use every step.
Only part of this genome's gene assignments is listed here.
Class: Metabolism > Nucleotide metabolism

De novo purine biosynthesis, PRPP + glutamine => IMP (module M00048, complete in this genome):
1) 5-Phospho-alpha-D-ribose 1-diphosphate + L-Glutamine => 5-Phosphoribosylamine. 5-Phosphoribosylamine + Diphosphate + L-Glutamate <=> L-Glutamine + 5-Phospho-alpha-D-ribose 1-diphosphate + H2O (R01072, EC 2.4.2.14). Catalysed by amidophosphoribosyltransferase: purF (TBK1r_29150).
2) 5-Phosphoribosylamine => 5'-Phosphoribosylglycinamide. ATP + 5-Phosphoribosylamine + Glycine <=> ADP + Orthophosphate + 5'-Phosphoribosylglycinamide (R04144, EC 6.3.4.13). Catalysed by phosphoribosylamine---glycine ligase: purD (TBK1r_69220).
3) 5'-Phosphoribosylglycinamide => 5'-Phosphoribosyl-N-formylglycinamide. 10-Formyltetrahydrofolate + 5'-Phosphoribosylglycinamide <=> Tetrahydrofolate + 5'-Phosphoribosyl-N-formylglycinamide (R04325, EC 2.1.2.2). Catalysed by phosphoribosylglycinamide formyltransferase 1: purN (TBK1r_56050).
4) 5'-Phosphoribosyl-N-formylglycinamide => 2-(Formamido)-N1-(5'-phosphoribosyl)acetamidine. ATP + 5'-Phosphoribosyl-N-formylglycinamide + L-Glutamine + H2O <=> ADP + Orthophosphate + 2-(Formamido)-N1-(5'-phosphoribosyl)acetamidine + L-Glutamate (R04463, EC 6.3.5.3). Catalysed by phosphoribosylformylglycinamidine synthase subunit PurQ / glutaminase: purQ (TBK1r_77100).
5) 2-(Formamido)-N1-(5'-phosphoribosyl)acetamidine => Aminoimidazole ribotide. ATP + 2-(Formamido)-N1-(5'-phosphoribosyl)acetamidine <=> ADP + Orthophosphate + Aminoimidazole ribotide (R04208, EC 6.3.3.1). Catalysed by phosphoribosylformylglycinamidine cyclo-ligase: purM (TBK1r_65830).
6) Aminoimidazole ribotide => 5-Carboxyamino-1-(5-phospho-D-ribosyl)imidazole. ATP + Aminoimidazole ribotide + HCO3- <=> ADP + Orthophosphate + 5-Carboxyamino-1-(5-phospho-D-ribosyl)imidazole (R07404, EC 6.3.4.18). Catalysed by 5-(carboxyamino)imidazole ribonucleotide synthase: purK (TBK1r_15010).
7) 5-Carboxyamino-1-(5-phospho-D-ribosyl)imidazole <=> 1-(5-Phospho-D-ribosyl)-5-amino-4-imidazolecarboxylate (R07405, EC 5.4.99.18). Catalysed by 5-(carboxyamino)imidazole ribonucleotide mutase: purE (TBK1r_15000).
8) 1-(5-Phospho-D-ribosyl)-5-amino-4-imidazolecarboxylate <=> 1-(5'-Phosphoribosyl)-5-amino-4-(N-succinocarboxamide)-imidazole. ATP + 1-(5-Phospho-D-ribosyl)-5-amino-4-imidazolecarboxylate + L-Aspartate <=> ADP + Orthophosphate + 1-(5'-Phosphoribosyl)-5-amino-4-(N-succinocarboxamide)-imidazole (R04591, EC 6.3.2.6). Catalysed by phosphoribosylaminoimidazole-succinocarboxamide synthase: purC (TBK1r_67260).
9) 1-(5'-Phosphoribosyl)-5-amino-4-(N-succinocarboxamide)-imidazole <=> 1-(5'-Phosphoribosyl)-5-amino-4-imidazolecarboxamide. 1-(5'-Phosphoribosyl)-5-amino-4-(N-succinocarboxamide)-imidazole <=> Fumarate + 1-(5'-Phosphoribosyl)-5-amino-4-imidazolecarboxamide (R04559, EC 4.3.2.2). Catalysed by adenylosuccinate lyase: purB (TBK1r_69850).
10) 1-(5'-Phosphoribosyl)-5-amino-4-imidazolecarboxamide => 1-(5'-Phosphoribosyl)-5-formamido-4-imidazolecarboxamide. 10-Formyltetrahydrofolate + 1-(5'-Phosphoribosyl)-5-amino-4-imidazolecarboxamide <=> Tetrahydrofolate + 1-(5'-Phosphoribosyl)-5-formamido-4-imidazolecarboxamide (R04560, EC 2.1.2.3). Catalysed by phosphoribosylaminoimidazolecarboxamide formyltransferase / IMP cyclohydrolase: purH (TBK1r_21690).
11) 1-(5'-Phosphoribosyl)-5-formamido-4-imidazolecarboxamide <=> IMP. IMP + H2O <=> 1-(5'-Phosphoribosyl)-5-formamido-4-imidazolecarboxamide (R01127, EC 3.5.4.10). Catalysed by phosphoribosylaminoimidazolecarboxamide formyltransferase / IMP cyclohydrolase: purH.

Guanine ribonucleotide biosynthesis, IMP => GDP,GTP (module M00050, complete in this genome):
1) IMP => Xanthosine 5'-phosphate. IMP + NAD+ + H2O <=> Xanthosine 5'-phosphate + NADH + H+ (R01130, EC 1.1.1.205). Catalysed by IMP dehydrogenase: guaB_1 (TBK1r_01080).
2) Xanthosine 5'-phosphate => GMP. ATP + Xanthosine 5'-phosphate + Ammonia <=> AMP + Diphosphate + GMP (R01230, EC 6.3.5.2). Catalysed by GMP synthase (glutamine-hydrolysing): guaA_1 (TBK1r_57230). Alternatively: ATP + Xanthosine 5'-phosphate + L-Glutamine + H2O <=> AMP + Diphosphate + GMP + L-Glutamate (R01231, EC 6.3.5.2). Catalysed by GMP synthase (glutamine-hydrolysing): guaA_1.
3) GMP <=> GDP. ATP + GMP <=> ADP + GDP (R00332, EC 2.7.4.8). Catalysed by guanylate kinase: gmk (TBK1r_31730).
4) GDP <=> GTP. ATP + GDP <=> ADP + GTP (R00330, EC 2.7.4.6). Catalysed by nucleoside-diphosphate kinase: ndk (TBK1r_15210).

Adenine ribonucleotide biosynthesis, IMP => ADP,ATP (module M00049, complete in this genome):
1) IMP => N6-(1,2-Dicarboxyethyl)-AMP. GTP + IMP + L-Aspartate <=> GDP + Orthophosphate + N6-(1,2-Dicarboxyethyl)-AMP (R01135, EC 6.3.4.4). Catalysed by adenylosuccinate synthase: purA (TBK1r_04500).
2) N6-(1,2-Dicarboxyethyl)-AMP => AMP. N6-(1,2-Dicarboxyethyl)-AMP <=> Fumarate + AMP (R01083, EC 4.3.2.2). Catalysed by adenylosuccinate lyase: purB.
3) AMP <=> ADP. ATP + AMP <=> 2 ADP (R00127, EC 2.7.4.3). Catalysed by adenylate kinase: adk_1 (TBK1r_16060), adk_2 (TBK1r_52690), adk_3 (TBK1r_65080), adk_4 (TBK1r_76980).
4) ADP <=> ATP. ATP + NDP <=> ADP + Nucleoside triphosphate (R00331, EC 2.7.4.6). Catalysed by nucleoside-diphosphate kinase: ndk.

Deoxyribonucleotide biosynthesis, ADP/GDP/CDP/UDP => dATP/dGTP/dCTP/dUTP (module M00053, partly present):
1) ADP => dADP. dADP + Thioredoxin disulfide + H2O <=> Thioredoxin + ADP (R02017, EC 1.17.4.1). Catalysed by ribonucleoside-diphosphate reductase alpha chain: nrdJ (TBK1r_17070).
2) dADP <=> dATP. ATP + dADP <=> ADP + dATP (R01137, EC 2.7.4.6). Catalysed by nucleoside-diphosphate kinase: ndk.
3) New starting compound: GDP => dGDP. dGDP + Thioredoxin disulfide + H2O <=> GDP + Thioredoxin (R02019, EC 1.17.4.1). Catalysed by ribonucleoside-diphosphate reductase alpha chain: nrdJ.
4) dGDP <=> dGTP. ATP + dGDP <=> ADP + dGTP (R01857, EC 2.7.4.6). Catalysed by nucleoside-diphosphate kinase: ndk.
5) New starting compound: CDP => dCDP. dCDP + Thioredoxin disulfide + H2O <=> Thioredoxin + CDP (R02024, EC 1.17.4.1). Catalysed by ribonucleoside-diphosphate reductase alpha chain: nrdJ.
6) dCDP => dCTP. ATP + dCDP <=> ADP + dCTP (R02326, EC 2.7.4.6). Catalysed by nucleoside-diphosphate kinase: ndk.
7) New starting compound: UDP => dUDP. dUDP + Thioredoxin disulfide + H2O <=> Thioredoxin + UDP (R02018, EC 1.17.4.1). Catalysed by ribonucleoside-diphosphate reductase alpha chain: nrdJ.
8) dUDP => dUTP. ATP + dUDP <=> ADP + dUTP (R02331, EC 2.7.4.6). Catalysed by nucleoside-diphosphate kinase: ndk.

Guanine ribonucleotide degradation, GMP => Urate (module M00959, partly present):
1) GMP => Guanosine. GMP + H2O <=> Guanosine + Orthophosphate (R01227, EC 3.1.3.5). Catalysed by 5'/3'-nucleotidase: surE_1 (TBK1r_57240), surE_2 (TBK1r_65960).
2) Guanosine <=> Guanine. Guanosine + Orthophosphate <=> Guanine + alpha-D-Ribose 1-phosphate (R02147, EC 2.4.2.1). Catalysed by purine-nucleoside phosphorylase: punA_1 (TBK1r_24220), punA_2 (TBK1r_24230).
3) Guanine => Xanthine. Guanine + H2O <=> Xanthine + Ammonia (R01676, EC 3.5.4.3). Catalysed by guanine deaminase: guaD (TBK1r_56730).
4) Xanthine => Urate. Reaction R02103 or R02107.

Further reactions:
  IMP => Inosine. IMP + H2O <=> Inosine + Orthophosphate (R01126, EC 3.1.3.5). Catalysed by 5'/3'-nucleotidase: surE_1, surE_2.
  AMP => Adenosine. AMP + H2O <=> Adenosine + Orthophosphate (R00183, EC 3.1.3.5). Catalysed by 5'/3'-nucleotidase: surE_1, surE_2.
  Inosine <=> Hypoxanthine. Inosine + Orthophosphate <=> Hypoxanthine + alpha-D-Ribose 1-phosphate (R01863, EC 2.4.2.1). Catalysed by purine-nucleoside phosphorylase: punA_1, punA_2.
  D-Ribose 5-phosphate => 5-Phospho-alpha-D-ribose 1-diphosphate. ATP + D-Ribose 5-phosphate <=> AMP + 5-Phospho-alpha-D-ribose 1-diphosphate (R01049, EC 2.7.6.1). Catalysed by ribose-phosphate pyrophosphokinase: prs (TBK1r_29110).
  1-(5'-Phosphoribosyl)-5-amino-4-imidazolecarboxamide <=> 5-Amino-4-imidazolecarboxyamide. 1-(5'-Phosphoribosyl)-5-amino-4-imidazolecarboxamide + Diphosphate <=> 5-Amino-4-imidazolecarboxyamide + 5-Phospho-alpha-D-ribose 1-diphosphate (R04378, EC 2.4.2.7). Catalysed by adenine phosphoribosyltransferase: apt (TBK1r_16430).
  AMP => Adenine. AMP + H2O <=> Adenine + D-Ribose 5-phosphate (R00182, EC 3.2.2.4). Catalysed by AMP nucleosidase: amn (TBK1r_56480).
  Hypoxanthine => IMP. IMP + Diphosphate <=> Hypoxanthine + 5-Phospho-alpha-D-ribose 1-diphosphate (R01132, EC 2.4.2.8). Catalysed by hypoxanthine phosphoribosyltransferase: hpt (TBK1r_07090).
  Adenine <=> Deoxyadenosine. Deoxyadenosine + Orthophosphate <=> Adenine + 2-Deoxy-D-ribose 1-phosphate (R02557, EC 2.4.2.1). Catalysed by purine-nucleoside phosphorylase: punA_1, punA_2.
  dAMP <=> dADP. ATP + dAMP <=> ADP + dADP (R01547, EC 2.7.4.3). Catalysed by adenylate kinase: adk_1, adk_2, adk_3, adk_4.
  dAMP <=> Deoxyadenosine. dAMP + H2O <=> Deoxyadenosine + Orthophosphate (R02088, EC 3.1.3.5). Catalysed by 5'/3'-nucleotidase: surE_1, surE_2.
  Deoxyinosine <=> Hypoxanthine. Deoxyinosine + Orthophosphate <=> Hypoxanthine + 2-Deoxy-D-ribose 1-phosphate (R02748, EC 2.4.2.1). Catalysed by purine-nucleoside phosphorylase: punA_1, punA_2.
  AMP <=> Adenine. AMP + Diphosphate <=> Adenine + 5-Phospho-alpha-D-ribose 1-diphosphate (R00190, EC 2.4.2.7). Catalysed by adenine phosphoribosyltransferase: apt.
  Adenosine <=> Adenine. Adenosine + Orthophosphate <=> Adenine + alpha-D-Ribose 1-phosphate (R01561, EC 2.4.2.1). Catalysed by purine-nucleoside phosphorylase: punA_1, punA_2.
  Xanthine => Xanthosine 5'-phosphate. Xanthosine 5'-phosphate + Diphosphate <=> Xanthine + 5-Phospho-alpha-D-ribose 1-diphosphate (R02142, EC 2.4.2.8). Catalysed by hypoxanthine phosphoribosyltransferase: hpt.
  Xanthosine 5'-phosphate => Xanthosine. Xanthosine 5'-phosphate + H2O <=> Xanthosine + Orthophosphate (R02719, EC 3.1.3.5). Catalysed by 5'/3'-nucleotidase: surE_1, surE_2.
  Xanthosine <=> Xanthine. Xanthosine + Orthophosphate <=> Xanthine + alpha-D-Ribose 1-phosphate (R02297, EC 2.4.2.1). Catalysed by purine-nucleoside phosphorylase: punA_1, punA_2.
  3',5'-Cyclic AMP => AMP. 3',5'-Cyclic AMP + H2O <=> AMP (R00191, EC 3.1.4.53). Catalysed by 3',5'-cyclic-AMP phosphodiesterase: cpdA (TBK1r_70710).
  Guanine => GMP. GMP + Diphosphate <=> Guanine + 5-Phospho-alpha-D-ribose 1-diphosphate (R01229, EC 2.4.2.8). Catalysed by hypoxanthine phosphoribosyltransferase: hpt.
  dGMP <=> Deoxyguanosine. dGMP + H2O <=> Deoxyguanosine + Orthophosphate (R01968, EC 3.1.3.5). Catalysed by 5'/3'-nucleotidase: surE_1, surE_2.
  dGMP <=> dGDP. ATP + dGMP <=> ADP + dGDP (R02090, EC 2.7.4.8). Catalysed by guanylate kinase: gmk.
  N6-Succino-2-amino-2'-deoxyadenylate => dZMP. N6-Succino-2-amino-2'-deoxyadenylate <=> dZMP + Fumarate (R12851, EC 4.3.2.2). Catalysed by adenylosuccinate lyase: purB.
  dZMP => dZDP. dZMP + ATP <=> dZDP + ADP (R12852, EC 2.7.4.8). Catalysed by guanylate kinase: gmk.
  dZDP => dZTP. dZDP + ATP <=> dZTP + ADP (R12853, EC 2.7.4.6). Catalysed by nucleoside-diphosphate kinase: ndk.
  Deoxyguanosine <=> Guanine. Deoxyguanosine + Orthophosphate <=> Guanine + 2-Deoxy-D-ribose 1-phosphate (R01969, EC 2.4.2.1). Catalysed by purine-nucleoside phosphorylase: punA_1, punA_2.
  dGTP => Deoxyguanosine. dGTP + H2O <=> Deoxyguanosine + Triphosphate (R01856, EC 3.1.5.1). Catalysed by dGTPase: dgt (TBK1r_03330).
  Guanosine 3'-diphosphate 5'-triphosphate <=> Guanosine 3',5'-bis(diphosphate). Guanosine 3'-diphosphate 5'-triphosphate + H2O <=> Guanosine 3',5'-bis(diphosphate) + Orthophosphate (R03409, EC 3.6.1.11, 3.6.1.40). Catalysed by exopolyphosphatase / guanosine-5'-triphosphate,3'-diphosphate pyrophosphatase: ppx (TBK1r_02030).
  IDP <=> ITP. ATP + IDP <=> ADP + ITP (R00722, EC 2.7.4.6). Catalysed by nucleoside-diphosphate kinase: ndk.
  ADP-ribose => D-Ribose 5-phosphate. ADP-ribose + H2O <=> AMP + D-Ribose 5-phosphate (R01054, EC 3.6.1.13, 3.6.1.-). Catalysed by ADP-ribose diphosphatase: nudF (TBK1r_32750).
  alpha-D-Ribose 1-phosphate <=> D-Ribose 5-phosphate (R01057, EC 5.4.2.2). Catalysed by phosphoglucomutase: pgcA (TBK1r_57580).
  dIDP <=> dITP. ATP + dIDP <=> ADP + dITP (R03530, EC 2.7.4.6). Catalysed by nucleoside-diphosphate kinase: ndk.
  3'-AMP => Adenosine. 3'-AMP + H2O <=> Adenosine + Orthophosphate (R01562, EC 3.1.3.6). Catalysed by 5'/3'-nucleotidase: surE_1, surE_2.
  Guanosine 3'-phosphate => Guanosine. Guanosine 3'-phosphate + H2O <=> Guanosine + Orthophosphate (R02148, EC 3.1.3.6). Catalysed by 5'/3'-nucleotidase: surE_1, surE_2.
  Sulfate => Adenylyl sulfate. ATP + Sulfate <=> Diphosphate + Adenylyl sulfate (R00529, EC 2.7.7.4). Catalysed by bifunctional enzyme CysN/CysC: cysNC (TBK1r_04520); sulfate adenylyltransferase subunit 2: cysD (TBK1r_04510).
  Adenylyl sulfate => 3'-Phosphoadenylyl sulfate. ATP + Adenylyl sulfate <=> ADP + 3'-Phosphoadenylyl sulfate (R00509, EC 2.7.1.25). Catalysed by adenylylsulfate kinase: cysC (TBK1r_68510); bifunctional enzyme CysN/CysC: cysNC.

Modules complete in this genome:
  De novo purine biosynthesis, PRPP + glutamine => IMP (M00048)
  Adenine ribonucleotide biosynthesis, IMP => ADP,ATP (M00049)
  Guanine ribonucleotide biosynthesis, IMP => GDP,GTP (M00050)
  PRPP biosynthesis, ribose-5P => PRPP (M00005)
